Organism: Bradyrhizobium pachyrhizi. Proteins placed by automatic annotation (unreviewed entries).

Member: glucosamine-1-phosphate N-acetyltransferase (EC 2.3.1.157); UDP-N-acetylglucosamine diphosphorylase (EC 2.7.7.23). Genes: glmU (GPL21_30490, A0A844T453)
  alpha-D-glucosamine 1-phosphate + acetyl-CoA = N-acetyl-alpha-D-glucosamine 1-phosphate + CoA + H(+) [RHEA:13725]
  N-acetyl-alpha-D-glucosamine 1-phosphate + UTP + H(+) = UDP-N-acetyl-alpha-D-glucosamine + diphosphate [RHEA:13509]
Member: UDP-3-O-(3-hydroxymyristoyl)glucosamine N-acyltransferase (EC 2.3.1.191). Genes: lpxD (GPL21_03950, A0A844SEY0)
  a UDP-3-O-[(3R)-3-hydroxyacyl]-alpha-D-glucosamine + a (3R)-hydroxyacyl-[ACP] = a UDP-2-N,3-O-bis[(3R)-3-hydroxyacyl]-alpha-D-glucosamine + holo-[ACP] + H(+) [RHEA:53836]
Member: lipid-A-disaccharide synthase (EC 2.4.1.182). Genes: lpxB (GPL21_03975, A0A844SLG7)
  a lipid X + a UDP-2-N,3-O-bis[(3R)-3-hydroxyacyl]-alpha-D-glucosamine = a lipid A disaccharide + UDP + H(+) [RHEA:67828]

Pathway: LPS lipid A biosynthesis (bacterial outer membrane biogenesis) in Bradyrhizobium pachyrhizi.
